Organism: Aeromicrobium terrae. Proteins placed by automatic annotation (unreviewed entries).

Sub-pathway: 1-deoxy-D-xylulose 5-phosphate from D-glyceraldehyde 3-phosphate and pyruvate
Step 1 of 1: 1-deoxy-D-xylulose-5-phosphate synthase (EC 2.2.1.7). Genes: dxs (FHP06_02900, A0A5C8NQ36)
  D-glyceraldehyde 3-phosphate + pyruvate + H(+) = 1-deoxy-D-xylulose 5-phosphate + CO2 [RHEA:12605]

Pathway: 1-deoxy-D-xylulose 5-phosphate biosynthesis (metabolic intermediate biosynthesis) in Aeromicrobium terrae.
